MapMan bin: Lipid metabolism > glycerolipid biosynthesis > phosphatidylglycerol > phosphatidylglycerophosphate phosphatase (PGPP)
Species: Arabidopsis thaliana
Database: MapMan bin assignment (PLAZA 5.0)
Identifier: 5.2.7.3
Parent bin: Lipid metabolism > glycerolipid biosynthesis > phosphatidylglycerol

Genes assigned to this bin (1):
- AT3G58830 (haloacid dehalogenase (HAD) superfamily protein)
